L-methionine biosynthesis via de novo pathway in Halobellus salinus

Class: Amino-acid biosynthesis. Proteins placed by automatic annotation (unreviewed entries).

Sub-pathway: L-homoserine from L-aspartate
Step 1 of 3: aspartate kinase (EC 2.7.2.4). Genes: GCM10008995_25150 (A0A830EQL0)
  L-aspartate + ATP = 4-phospho-L-aspartate + ADP [RHEA:23776]

Sub-pathway: O-acetyl-L-homoserine from L-homoserine
Step 1 of 1: homoserine O-acetyltransferase (EC 2.3.1.31). Genes: metXA (GCM10008995_22780, A0A830EJV7)
  L-homoserine + acetyl-CoA = O-acetyl-L-homoserine + CoA [RHEA:13701]

Not placed at a step:
Other members. Genes: metE (GCM10008995_15340, A0A830ENL7), GCM10008995_17810 (A0A830ETJ0)
